Organism: Rothia aeria. Proteins placed by automatic annotation (unreviewed entries).

Other members. Genes: RA11412_1247 (A0A2Z5QYW0)

Pathway: L-methionine biosynthesis via salvage pathway (amino-acid biosynthesis) in Rothia aeria.
